Pyrimidine catabolism in Sinorhizobium medicae WSM419
Subsystem of EMBL GEMs Sinorhizobium medicae WSM419, a genome-scale metabolic model of Sinorhizobium medicae WSM419. It holds 3 reactions and 3 genes.
The model file names no subsystems; reactions are grouped by the subsystem or pathway that their identifiers have in BiGG, VMH, KEGG or MetaCyc, so a group may be only a fragment of its pathway.

1. Dihydropyrimidinase (5,6-dihydrouracil) (DHPM1), EC 3.5.2.2
   5,6-dihydrouracil + H2O -> H+ + N-Carbamoyl-beta-alanine  (cytosol)
   Genes: YP_001328928.1

2. B-ureidopropionase (UPPN), EC 3.5.1.6
   2 H+ + H2O + N-Carbamoyl-beta-alanine -> Beta-Alanine + CO2 + Ammonium  (cytosol)
   Genes: YP_001328033.1

3. Dihydrouracil dehydrogenase (NADP) (DURAD), EC 1.3.1.2
   5,6-dihydrouracil + Nicotinamide adenine dinucleotide phosphate <-> H+ + Nicotinamide adenine dinucleotide phosphate - reduced + Uracil  (cytosol)
   Genes: YP_001328028.1

Genes: YP_001328928.1, YP_001328028.1, YP_001328033.1